A KEGG organism pathway
Organism: Leisingera methylohalidivorans (Prokaryotes > Bacteria > Alphaproteobacteria > Leisingera)
Genes are placed on KEGG's reference pathway by orthology. The organism may not use every step.
Only part of this genome's gene assignments is listed here.

Reaction sequence 1
Step 1: Nitrate <=> Nitrite. Nitrite + Acceptor + H2O <=> Nitrate + Reduced acceptor (R00798, EC 1.7.99.-). Catalysed by assimilatory nitrate reductase catalytic subunit: METH_22165; nitrate reductase (cytochrome): METH_19050; nitrate reductase (cytochrome), electron transfer subunit: METH_19045.
Step 2: Nitrite => Ammonia. Ammonia + 3 NAD+ + 2 H2O <=> Nitrite + 3 NADH + 3 H+ (R00787, EC 1.7.1.4). Catalysed by nitrite reductase [NAD(P)H] small subunit: METH_22170; nitrite reductase [NAD(P)H] large subunit: METH_22175. Alternatively: Ammonia + 3 NADP+ + 2 H2O <=> Nitrite + 3 NADPH + 3 H+ (R00789, EC 1.7.1.4). Catalysed by nitrite reductase [NAD(P)H] small subunit: METH_22170; nitrite reductase [NAD(P)H] large subunit: METH_22175.

Reaction sequence 2 (genes listed for only part of it)
Step 1: Nitrate <=> Nitrite. Reaction R00798 (METH_22165, METH_19050, METH_19045), as in step 1 of reaction sequence 1.
- Alternative to step 1: Nitrate => Nitrite. 2 Ferrocytochrome + Nitrate <=> 2 Ferricytochrome + Nitrite + H2O (R03071, EC 1.9.6.1). Catalysed by nitrate reductase (cytochrome): METH_19050.
Step 2: Nitrite => Nitric oxide. Reaction R00783 or R00785.
Step 3: Nitric oxide => Nitrous oxide. Reaction R00294.
Step 4: Nitrous oxide => Nitrogen. Nitrogen + 2 Ferricytochrome c + H2O <=> Nitrous oxide + 2 Ferrocytochrome c + 2 H+ (R02804, EC 1.7.2.4). Catalysed by nitrous-oxide reductase: METH_14720.

Further reactions
- Ammonia => L-Glutamine. ATP + L-Glutamate + Ammonia <=> ADP + Orthophosphate + L-Glutamine (R00253, EC 6.3.1.2). Catalysed by glutamine synthetase: METH_03570, METH_03670, METH_06515, METH_06525, glnA (METH_08080), METH_14055, METH_16555, METH_18430.
- L-Glutamate <=> Ammonia. L-Glutamate + NAD+ + H2O <=> 2-Oxoglutarate + Ammonia + NADH + H+ (R00243, EC 1.4.1.3). Catalysed by glutamate dehydrogenase (NAD(P)+): METH_13135.
- L-Glutamate <=> Ammonia. L-Glutamate + NADP+ + H2O <=> 2-Oxoglutarate + Ammonia + NADPH + H+ (R00248, EC 1.4.1.13, 1.4.1.3). Catalysed by glutamate dehydrogenase (NAD(P)+): METH_13135; glutamate synthase (NADPH) large chain: METH_20370; glutamate synthase (NADPH) small chain: METH_20360.
- L-Glutamine => L-Glutamate. 2 L-Glutamate + NADP+ <=> L-Glutamine + 2-Oxoglutarate + NADPH + H+ (R00114, EC 1.4.1.13). Catalysed by glutamate synthase (NADPH) large chain: METH_20370; glutamate synthase (NADPH) small chain: METH_20360.
- CO2 => HCO3-. HCO3- + H+ <=> CO2 + H2O (R10092, EC 4.2.1.1). Catalysed by carbonic anhydrase: METH_18615.
- 2-Nitropropane => Nitrite. Ethylnitronate + Oxygen + Reduced FMN <=> Acetaldehyde + Nitrite + FMN + H2O (R00025, EC 1.13.12.16). Catalysed by nitronate monooxygenase: METH_01455, METH_16330.

Other genes on the map
- METH_22180: ABC transporter ATPase [K15578; EC 7.3.2.4]

This pathway is Nitrogen metabolism - Leisingera methylohalidivorans.
KEGG pathway lmd00910
Class: Metabolism > Energy metabolism

The biological process of the nitrogen cycle is a complex interplay among different microorganisms catalyzing different reactions, where nitrogen is found in various oxidation states ranging from +5 in nitrate to -3 in ammonia. The core nitrogen cycle involves four reduction pathways and two oxidation pathways. Nitrogen fixation is the process of reducing atmospheric molecular nitrogen to ammonia, a biologically useful reduced form incorporated into amino acids and other vital compounds. The ability of fixing atmospheric nitrogen by the nitrogenase enzyme complex is present in restricted prokaryotes (diazotrophs). The other reduction pathways are assimilatory nitrate reduction and dissimilatory nitrate reduction both for conversion to ammonia, and denitrification. Denitrification is a respiration in which nitrate or nitrite is reduced as a terminal electron acceptor under low oxygen or anoxic conditions, producing gaseous nitrogen compounds (N2, NO and N2O) to the atmosphere. The two oxidation pathways are nitrification and anaerobic ammonium oxidation (anammox). Nitrification is the oxidation of ammonia (NH3) with oxygen into nitrite followed by the oxidation of nitrite into nitrate. The first step is performed by ammonia-oxidizing microorganisms (e.g., Nitrosomonas and Nitrosococcus) and the second step by nitrite-oxidizing microorganisms (e.g., Nitrobacter). Anammox is a biochemical process of oxidizing ammonium (NH4+) into dinitrogen gas (N2) using nitrite as an electron acceptor. It occurs in the anammoxosome, a membrane bound compartment inside the cytoplasm, of anammox bacteria (e.g., Planctomycetes).

Modules complete in this genome
- Assimilatory nitrate reduction, nitrate => ammonia (M00531)
